Organism: Auxenochlorella protothecoides. Proteins placed by automatic annotation (unreviewed entries).

Member: ferredoxin:protochlorophyllide reductase (ATP-dependent) (EC 1.3.7.7). Genes: F751_0131 (A0A023HHU5)
  chlorophyllide a + oxidized 2[4Fe-4S]-[ferredoxin] + 2 ADP + 2 phosphate = protochlorophyllide a + reduced 2[4Fe-4S]-[ferredoxin] + 2 ATP + 2 H2O [RHEA:28202]

Pathway: chlorophyll biosynthesis (light-independent) (porphyrin-containing compound metabolism) in Auxenochlorella protothecoides.
